3-phosphoinositide biosynthesis

Organism: Linum usitatissimum
Source: FlaxCyc enzyme list, placed on PMN pathways by enzyme name (computationally predicted pathway/genome database)

Reaction steps:
1. a CDP-diacylglycerol + myo-inositol => a 1-phosphatidyl-1D-myo-inositol + CMP + H+ (EC 2.7.8.11; 2.7.8.11-RXN)
   enzyme: phosphatidylinositol synthase, encoded by LUS10014117.G, LUS10019791.G
2. a 1-phosphatidyl-1D-myo-inositol + ATP => a 1-phosphatidyl-1D-myo-inositol 3-phosphate + ADP + H+ (EC 2.7.1.137; 1-PHOSPHATIDYLINOSITOL-3-KINASE-RXN)
   enzyme: phosphatidylinositol 3-kinase, encoded by LUS10030885.G, LUS10030605.G
3. a 1-phosphatidyl-1D-myo-inositol 3-phosphate + ATP => 1-phosphatidyl-1D-myo-inositol 3,5-bisphosphate + ADP + H+ (EC 2.7.1.150; 2.7.1.150-RXN)
   enzyme: phosphatidylinositol-3-phosphate 5-kinase, encoded by LUS10035998.G, LUS10006051.G, LUS10005173.G, LUS10005176.G, LUS10016702.G, LUS10038127.G, LUS10038129.G, LUS10028710.G
   follows step 4
4. 1-phosphatidyl-1D-myo-inositol 3,5-bisphosphate + H2O => a 1-phosphatidyl-1D-myo-inositol 3-phosphate + phosphate (EC 3.1.3; RXN-10938)
   enzyme: PI(3,5)P25'phosphatase, encoded by LUS10016941.G, LUS10037446.G, LUS10043474.G, LUS10013184.G, LUS10014827.G, LUS10027650.G, LUS10039913.G
5. a 1-phosphatidyl-1D-myo-inositol + ATP => a 1-phosphatidyl-1D-myo-inositol 4-phosphate + ADP + H+ (EC 2.7.1.67; 1-PHOSPHATIDYLINOSITOL-KINASE-RXN)
   enzyme: phosphatidylinositol 4-kinase, encoded by LUS10040481.G, LUS10030251.G, LUS10004005.G, LUS10001817.G, LUS10003190.G, LUS10019197.G, LUS10000272.G, LUS10000012.G, LUS10018104.G, LUS10000011.G, LUS10000833.G, LUS10034915.G, LUS10036834.G, LUS10005095.G, LUS10022411.G, LUS10011285.G, LUS10011315.G
   follows step 1
6. a 1-phosphatidyl-1D-myo-inositol 4-phosphate + ATP => a 1-phosphatidyl-1D-myo-inositol 4,5-bisphosphate + ADP + H+ (EC 2.7.1.68; 2.7.1.68-RXN)
   enzyme: phosphatidylinositol 4 phosphate 5 kinase, encoded by LUS10029661.G, LUS10010458.G, LUS10020821.G, LUS10024151.G, LUS10008325.G, LUS10022606.G, LUS10007856.G, LUS10014408.G, LUS10021505.G, LUS10028158.G, LUS10025636.G, LUS10018200.G, LUS10027306.G, LUS10003819.G, LUS10023909.G, LUS10031930.G, LUS10003028.G, LUS10002734.G, LUS10008651.G, LUS10035091.G, LUS10028062.G, LUS10012689.G, LUS10001377.G, LUS10042858.G, LUS10039011.G, LUS10039507.G, LUS10015456.G
7. a 1-phosphatidyl-1D-myo-inositol 4,5-bisphosphate + ATP => 1-phosphatidyl-1D-myo-inositol 3,4,5-trisphosphate + ADP + H+ (EC 2.7.1.153; 2.7.1.153-RXN)
   no enzyme is linked to this step in the database
8. a 1-phosphatidyl-1D-myo-inositol 4-phosphate + ATP => a 1-phosphatidyl-1D-myo-inositol 3,4-bisphosphate + ADP + H+ (EC 2.7.1.154; 2.7.1.154-RXN)
   no enzyme is linked to this step in the database
   follows step 5

Genes (63): LUS10014117.G, LUS10019791.G, LUS10030885.G, LUS10030605.G, LUS10035998.G, LUS10006051.G, LUS10005173.G, LUS10005176.G, LUS10016702.G, LUS10038127.G, LUS10038129.G, LUS10028710.G, LUS10016941.G, LUS10037446.G, LUS10043474.G, LUS10013184.G, LUS10014827.G, LUS10027650.G, LUS10039913.G, LUS10040481.G, LUS10030251.G, LUS10004005.G, LUS10001817.G, LUS10003190.G, LUS10019197.G, LUS10000272.G, LUS10000012.G, LUS10018104.G, LUS10000011.G, LUS10000833.G, LUS10034915.G, LUS10036834.G, LUS10005095.G, LUS10022411.G, LUS10011285.G, LUS10011315.G, LUS10029661.G, LUS10010458.G, LUS10020821.G, LUS10024151.G, LUS10008325.G, LUS10022606.G, LUS10007856.G, LUS10014408.G, LUS10021505.G, LUS10028158.G, LUS10025636.G, LUS10018200.G, LUS10027306.G, LUS10003819.G, LUS10023909.G, LUS10031930.G, LUS10003028.G, LUS10002734.G, LUS10008651.G, LUS10035091.G, LUS10028062.G, LUS10012689.G, LUS10001377.G, LUS10042858.G, LUS10039011.G, LUS10039507.G, LUS10015456.G

Identifier: PWY-6352
Synonyms: phosphatidylinositol-3,4-bisphosphate biosynthesis; phosphatidylinositol 3-phosphate biosynthesis; phosphatidylinositol-3,4,5-triphosphate biosynthesis
Pathway class: Phospholipid Biosynthesis
Linked pathways: myo-inositol -> myo-inositol biosynthesis
Evidence in the reference record: computational

Summary (from the reference record of this pathway):
Phosphoinositides play a key role in signal transduction in the eukaryotic cell, transmitting signals from the cell surface to modulate intracellular processes. One well known phosphoinositide pathway produces the secondary messengers D-myo-inositol (1,4,5)-trisphosphate and diacylglycerol and is described in D-myo-inositol (1,4,5)-trisphosphate biosynthesis.

The 3-phosphoinositide pathway described here is another one of the major pathways of intracellular signal transduction. At the center of this pathway are the phosphatidylinositol 3-kinases (PI 3-kinases), enzymes that produce the monophosphate phosphatidylinositol 3-phosphate, the bisphosphate phosphatidylinositol 3,4-bisphosphate and the trisphosphate phosphatidylinositol 3,4,5-trisphosphate, all important compounds in signaling cascades that influences a wide variety of cellular functions.

The 3-phosphoinositide pathway has been implicated in growth factor-dependent mitogenesis, membrane ruffling and glucose uptake, cell proliferation, oncogenic transformation, cell survival, cell migration, and intracellular protein trafficking. [PMID 8086005]. Some of the products of the PI 3-kinases, namely phosphatidylinositol 3,4-bisphosphate and the trisphosphate phosphatidylinositol 3,4,5-trisphosphate, are almost absent in quiescent cells but are produced rapidly upon stimulation by a variety of factors, suggesting a likely function as second messengers. In addition, these compounds do not seem to be substrates for phospholipases C [PMID 2553693], and it has been proposed that they may act via the activation of certain protein kinases such as Akt/RAC/PKB and certain protein kinase C isoforms [PMID 8181054, 7798235].

The enzymes responsible for the generation of 3' phosphoinositides, phosphatidylinositol 3-kinases, have been assigned to three classes based on structural similarity, substrate specificity, and probable mechanism of activation [PMID 9247130].

Class I is composed of heterodimeric enzymes, each containing one catalytic subunit, encoded by PIK3CA, PIK3CB, PIK3CG or PIK3CD, and one regulatory subunit, encoded by PIK3R1, PIK3R2, PIK3R3, PIK3R5 or PIK3R6. Even though all class I enzymes can phosphorylate in vitro phosphatidylinositol, a 1-phosphatidyl-1D-myo-inositol 4-phosphate and a 1-phosphatidyl-1D-myo-inositol 4,5-bisphosphate, only the later is beleived to be the in vivo substrate (EC 2.7.1.153).

Class II enzymes are monomeric proteins that are distinguished by a carboxy-terminal C2 (CalB) Ca2+-binding domain [PMID 9632630], and are encoded by PIK3C2A, PIK3C2B and PIK3C2G. They accept several types of substrates, and are the only mammalian enzyme thought to catalyze EC 2.7.1.154.

Class III enzymes are heterodimeric, composed of a catalytic subunit (PIK3C3) and a regulatory subunit (PIK3R4). These enzymes, which are homologs of the yeast Vps34p protein, can only phosphorylate an L-1-phosphatidyl-inositol (EC 2.7.1.137).
